Organism: Chryseobacterium arachidis. Proteins placed by automatic annotation (unreviewed entries).

Sub-pathway: 7,8-diaminononanoate from 8-amino-7-oxononanoate (SAM route)
Step 1 of 1: adenosylmethionine--8-amino-7-oxononanoate transaminase (EC 2.6.1.62). Genes: bioA (SAMN05443633_10932, A0A1M5G745)
  (8S)-8-amino-7-oxononanoate + S-adenosyl-L-methionine = S-adenosyl-4-methylsulfanyl-2-oxobutanoate + (7R,8S)-7,8-diammoniononanoate [RHEA:16861]

Sub-pathway: biotin from 7,8-diaminononanoate
Step 1 of 2: dethiobiotin synthase (EC 6.3.3.3). Genes: bioD (SAMN05443633_10934, A0A1M5G7E5)
  (7R,8S)-7,8-diammoniononanoate + CO2 + ATP = (4R,5S)-dethiobiotin + ADP + phosphate + 3 H(+) [RHEA:15805]
  (7R,8S)-8-amino-7-(carboxyamino)nonanoate + ATP = (4R,5S)-dethiobiotin + ADP + phosphate + H(+) [RHEA:63684]
Step 2 of 2: biotin synthase (EC 2.8.1.6). Genes: bioB (SAMN05443633_10933, A0A1M5G736)
  (4R,5S)-dethiobiotin + (sulfur carrier)-SH + 2 reduced [2Fe-2S]-[ferredoxin] + 2 S-adenosyl-L-methionine = (sulfur carrier)-H + biotin + 2 5'-deoxyadenosine + 2 L-methionine + 2 oxidized [2Fe-2S]-[ferredoxin] [RHEA:22060]

Pathway: biotin biosynthesis (cofactor biosynthesis) in Chryseobacterium arachidis.
